SLC34A3
Organism: Homo sapiens
Evidence: text mining, prediction, high-throughput screens or automatic expansion of pathway diagrams; not curated as such by hand
Identifier: Q8N130
Protein name: Sodium-dependent phosphate transport protein 2C

Text-mined or predicted regulation:
- Transcription factors without a cited paper, each regulates transcription of SLC34A3: CTCF, EGR1 [PAZAR, DoRothEA confidence D]; HNF4A [HOCOMOCO, PAZAR, DoRothEA confidence C]